L-leucine biosynthesis in Anaerohalosphaera lusitana

Class: Amino-acid biosynthesis. Proteins placed by automatic annotation (unreviewed entries).

Sub-pathway: L-leucine from 3-methyl-2-oxobutanoate
Step 1 of 4: 2-isopropylmalate synthase (EC 2.3.3.13). Genes: leuA_3 (STSP2_00435, A0A1U9NH82)
  3-methyl-2-oxobutanoate + acetyl-CoA + H2O = (2S)-2-isopropylmalate + CoA + H(+) [RHEA:21524]
Step 2 of 4: 3-isopropylmalate dehydratase (EC 4.2.1.33). Genes: dmdA_1 (STSP2_00436, A0A1U9NH85), dmdB (STSP2_00437, A0A1U9NHS0)
  (2R,3S)-3-isopropylmalate = (2S)-2-isopropylmalate [RHEA:32287]
Step 4 of 4: branched-chain-amino-acid transaminase (EC 2.6.1.42). Genes: ilvE (STSP2_03471, A0A1U9NR15)
  L-leucine + 2-oxoglutarate = 4-methyl-2-oxopentanoate + L-glutamate [RHEA:18321]
  L-valine + 2-oxoglutarate = 3-methyl-2-oxobutanoate + L-glutamate [RHEA:24813]
  L-isoleucine + 2-oxoglutarate = (S)-3-methyl-2-oxopentanoate + L-glutamate [RHEA:24801]
